# Cellular respiration > oxidative phosphorylation > NADH dehydrogenase complex > non-core modules

Organism: Utricularia gibba
Source: MapMan bin assignment (PLAZA 5.0)

Cellular respiration > oxidative phosphorylation > NADH dehydrogenase complex > non-core modules > alpha subcomplex (10):
unitig_899.g15579, unitig_46.g18583, unitig_22.g6307, unitig_37.g12295, unitig_748.g8289, unitig_736.g22438, unitig_0.g2431, unitig_899.g14896, unitig_899.g15102, unitig_0.g1158

Cellular respiration > oxidative phosphorylation > NADH dehydrogenase complex > non-core modules > carbonic anhydrase component (gamma-CA) (1):
- unitig_748.g7752

Cellular respiration > oxidative phosphorylation > NADH dehydrogenase complex > non-core modules > component CAL (1):
- unitig_61.g26210

Cellular respiration > oxidative phosphorylation > NADH dehydrogenase complex > non-core modules > beta subcomplex (9):
unitig_26.g9132, unitig_26.g9674, unitig_60.g25866, unitig_699.g19647, unitig_736.g22564, unitig_746.g26818, unitig_747.g21642, unitig_749.g13425, unitig_8.g2962

Cellular respiration > oxidative phosphorylation > NADH dehydrogenase complex > non-core modules > component NduFS4 (1):
- unitig_748.g8592

Cellular respiration > oxidative phosphorylation > NADH dehydrogenase complex > non-core modules > component NduFS5 (1):
unitig_0.g663

Cellular respiration > oxidative phosphorylation > NADH dehydrogenase complex > non-core modules > component NduFS6 (1):
unitig_90.g27534

Cellular respiration > oxidative phosphorylation > NADH dehydrogenase complex > non-core modules > component NDUFC1 (1):
unitig_0.g2484

Cellular respiration > oxidative phosphorylation > NADH dehydrogenase complex > non-core modules > component NDUFC2 (1):
- unitig_748.g7487

Cellular respiration > oxidative phosphorylation > NADH dehydrogenase complex > non-core modules > component P1 (1):
unitig_62.g23652

Cellular respiration > oxidative phosphorylation > NADH dehydrogenase complex > non-core modules > component P2 (1):
unitig_27.g25034

Identifier: 2.4.1.4
Parent bin: Cellular respiration > oxidative phosphorylation > NADH dehydrogenase complex
Child terms with annotated genes: Cellular respiration > oxidative phosphorylation > NADH dehydrogenase complex > non-core modules > alpha subcomplex (10); Cellular respiration > oxidative phosphorylation > NADH dehydrogenase complex > non-core modules > carbonic anhydrase component (gamma-CA) (1); Cellular respiration > oxidative phosphorylation > NADH dehydrogenase complex > non-core modules > component CAL (1); Cellular respiration > oxidative phosphorylation > NADH dehydrogenase complex > non-core modules > beta subcomplex (9); Cellular respiration > oxidative phosphorylation > NADH dehydrogenase complex > non-core modules > component NduFS4 (1); Cellular respiration > oxidative phosphorylation > NADH dehydrogenase complex > non-core modules > component NduFS5 (1); Cellular respiration > oxidative phosphorylation > NADH dehydrogenase complex > non-core modules > component NduFS6 (1); Cellular respiration > oxidative phosphorylation > NADH dehydrogenase complex > non-core modules > component NDUFC1 (1); Cellular respiration > oxidative phosphorylation > NADH dehydrogenase complex > non-core modules > component NDUFC2 (1); Cellular respiration > oxidative phosphorylation > NADH dehydrogenase complex > non-core modules > component P1 (1); Cellular respiration > oxidative phosphorylation > NADH dehydrogenase complex > non-core modules > component P2 (1)
